AGORA2 Lachnospiraceae nov ERR2221389: Exchange/demand reaction
Organism: Lachnospiraceae nov ERR2221389
119 reactions and 113 genes.
Reactions are grouped by the subsystem they have in other AGORA2 strains.

reaction | equation | compartment | EC | gene rule | PMID
DM_atp_c_: Demand for ATP, Cytosolic | ATP + H2O -> ADP + H+ + phosphate | cytoplasm | - | - | -
dreplication: DNA replication | -> DNA replication | cytoplasm | - | (ERR2221389.contigs.RAST.CDS.660 or ERR2221389.contigs.RAST.CDS.2683 or ERR2221389.contigs.RAST.CDS.277) and unknown gene and (ERR2221389.contigs.RAST.CDS.661 or ERR2221389.contigs.RAST.CDS.276) and ERR2221389.contigs.RAST.CDS.4845 and unknown gene and ERR2221389.contigs.RAST.CDS.273 and ERR2221389.contigs.RAST.CDS.4544 and ERR2221389.contigs.RAST.CDS.271 and ERR2221389.contigs.RAST.CDS.2829 and (ERR2221389.contigs.RAST.CDS.3215 or ERR2221389.contigs.RAST.CDS.2420) and unknown gene and (ERR2221389.contigs.RAST.CDS.4268 or ERR2221389.contigs.RAST.CDS.1621) and unknown gene and (ERR2221389.contigs.RAST.CDS.1100 or ERR2221389.contigs.RAST.CDS.5936) and ERR2221389.contigs.RAST.CDS.483 and (ERR2221389.contigs.RAST.CDS.1147 or ERR2221389.contigs.RAST.CDS.5587 or ERR2221389.contigs.RAST.CDS.4361) and ERR2221389.contigs.RAST.CDS.3357 and ERR2221389.contigs.RAST.CDS.482 and ERR2221389.contigs.RAST.CDS.2504 and unknown gene and ERR2221389.contigs.RAST.CDS.2935 and (ERR2221389.contigs.RAST.CDS.5334 or ERR2221389.contigs.RAST.CDS.1390 or ERR2221389.contigs.RAST.CDS.2688) and (ERR2221389.contigs.RAST.CDS.4071 or ERR2221389.contigs.RAST.CDS.2265) | -
pbiosynthesis: Protein biosynthesis | -> Protein biosynthesis | cytoplasm | - | ERR2221389.contigs.RAST.CDS.3445 and unknown gene and ERR2221389.contigs.RAST.CDS.2137 and ERR2221389.contigs.RAST.CDS.5335 and ERR2221389.contigs.RAST.CDS.5286 and ERR2221389.contigs.RAST.CDS.681 and unknown gene and ERR2221389.contigs.RAST.CDS.3234 and ERR2221389.contigs.RAST.CDS.5833 and ERR2221389.contigs.RAST.CDS.6048 and ERR2221389.contigs.RAST.CDS.2273 and ERR2221389.contigs.RAST.CDS.5840 and ERR2221389.contigs.RAST.CDS.3446 and ERR2221389.contigs.RAST.CDS.2439 and ERR2221389.contigs.RAST.CDS.5841 and ERR2221389.contigs.RAST.CDS.5848 and ERR2221389.contigs.RAST.CDS.3447 and ERR2221389.contigs.RAST.CDS.5284 and ERR2221389.contigs.RAST.CDS.5822 and ERR2221389.contigs.RAST.CDS.2540 and ERR2221389.contigs.RAST.CDS.643 and ERR2221389.contigs.RAST.CDS.5831 and ERR2221389.contigs.RAST.CDS.4954 and ERR2221389.contigs.RAST.CDS.2933 and ERR2221389.contigs.RAST.CDS.3612 and ERR2221389.contigs.RAST.CDS.5821 and ERR2221389.contigs.RAST.CDS.1403 and ERR2221389.contigs.RAST.CDS.5836 and ERR2221389.contigs.RAST.CDS.3774 and ERR2221389.contigs.RAST.CDS.5838 and ERR2221389.contigs.RAST.CDS.5470 and ERR2221389.contigs.RAST.CDS.5829 and unknown gene and ERR2221389.contigs.RAST.CDS.5849 and ERR2221389.contigs.RAST.CDS.4816 and ERR2221389.contigs.RAST.CDS.6047 and ERR2221389.contigs.RAST.CDS.5835 and ERR2221389.contigs.RAST.CDS.5899 and ERR2221389.contigs.RAST.CDS.5823 and unknown gene and ERR2221389.contigs.RAST.CDS.2440 and ERR2221389.contigs.RAST.CDS.5826 and ERR2221389.contigs.RAST.CDS.6043 and (ERR2221389.contigs.RAST.CDS.2827 or ERR2221389.contigs.RAST.CDS.1927) and ERR2221389.contigs.RAST.CDS.1404 and ERR2221389.contigs.RAST.CDS.5824 and ERR2221389.contigs.RAST.CDS.5839 and ERR2221389.contigs.RAST.CDS.5333 and ERR2221389.contigs.RAST.CDS.1053 and ERR2221389.contigs.RAST.CDS.6088 and unknown genes and ERR2221389.contigs.RAST.CDS.1663 and ERR2221389.contigs.RAST.CDS.2528 and ERR2221389.contigs.RAST.CDS.2499 and (ERR2221389.contigs.RAST.CDS.5171 or ERR2221389.contigs.RAST.CDS.5285) and unknown gene and ERR2221389.contigs.RAST.CDS.5832 and ERR2221389.contigs.RAST.CDS.2992 and ERR2221389.contigs.RAST.CDS.5834 and ERR2221389.contigs.RAST.CDS.5851 and ERR2221389.contigs.RAST.CDS.4585 and ERR2221389.contigs.RAST.CDS.5900 and ERR2221389.contigs.RAST.CDS.5827 and ERR2221389.contigs.RAST.CDS.3367 and ERR2221389.contigs.RAST.CDS.5847 and ERR2221389.contigs.RAST.CDS.5828 and ERR2221389.contigs.RAST.CDS.5566 and (ERR2221389.contigs.RAST.CDS.1278 or ERR2221389.contigs.RAST.CDS.5283) and ERR2221389.contigs.RAST.CDS.5825 and ERR2221389.contigs.RAST.CDS.1661 and ERR2221389.contigs.RAST.CDS.5837 and (ERR2221389.contigs.RAST.CDS.4228 or ERR2221389.contigs.RAST.CDS.4346) and ERR2221389.contigs.RAST.CDS.989 and ERR2221389.contigs.RAST.CDS.658 and ERR2221389.contigs.RAST.CDS.2510 and ERR2221389.contigs.RAST.CDS.5830 | -
rtranscription: RNA transcription | -> RNA transcription | cytoplasm | - | ERR2221389.contigs.RAST.CDS.3456 and unknown genes and ERR2221389.contigs.RAST.CDS.1140 and ERR2221389.contigs.RAST.CDS.4574 and ERR2221389.contigs.RAST.CDS.3767 and ERR2221389.contigs.RAST.CDS.2495 and unknown gene and ERR2221389.contigs.RAST.CDS.2505 and ERR2221389.contigs.RAST.CDS.5850 and ERR2221389.contigs.RAST.CDS.3457 and unknown gene and (ERR2221389.contigs.RAST.CDS.1101 or ERR2221389.contigs.RAST.CDS.1102) | -
Boundary reactions, cytoplasm, leaves the system: 4-Hydroxy-benzyl alcohol; 5-deoxyribose; Biotin.
Boundary reactions, cytoplasm, both ways: 4,5-dihydroxy-2,3-pentanedione; Produced biomass; Peptidoglycan polymer (n-1 subunits).
Boundary reactions, extracellular, both ways: meso-2,6-Diaminoheptanedioate; 4-hydroxybenzoate; L-cysteate(1-); Acetate; Acetoacetate; N-acetyl-D-glucosamine; L-alanyl-L-aspartate; L-alanyl-L-glutamine; L-alanyl-L-glutamate; L-alanylglycine; L-alanyl-L-histidine; L-alanyl-L-leucine; L-alanyl-L-threonine; L-arabinose; Arabinotriose; Arbutin; L-arginine; Biotin; Butyrate; butanesulfonate; calcium(2+); Cadmium; cellobiose; L-cysteinylglycine; Chloride; Carbon dioxide; Co2+; chromate; Cu2+; laurate; Dextrin; 2-deoxy-D-ribose; ethanesulfonate; Fe2+; Fe3+; Ferrichrome; Folate; Formate; D-Fructose; D-Galactose; galactitol; D-Glucosamine; D-glucose; L-glutamate; Glycyl-L-asparagine; Glycyl-L-aspartate; Glycerol 3-phosphate; Gly-Cys; Glycyl-L-glutamine; Glycyl-L-glutamate; Glycylleucine; Glycyl-L-methionine; Glycylphenylalanine; Glycylproline; Glycyl-L-tyrosine; proton; Water; hexanesulfonate; Hg2+; Hypoxanthine; L-isoleucine; Isethionic acid; potassium; L-leucine; L-lysine; Maltose; Maltohexaose; maltotriose; D-Mannose; L-methionyl-L-alanine; magnesium; Mn2+; D-Mannitol; 3-(n-Morpholino)Propanesulfonic Acid; Menaquinone 7; methanesulfonate; Sodium; Ammonium; Nitrate; O2; octadecanoate (n-C18:0); Ornithine; Lead; L-phenylalanine; Protoheme; hydrogenphosphate; (R)-Pantothenate; Putrescine; D-ribose; Riboflavin; Salicin; D-glucitol; L-serine; Siroheme; sulfate; Spermidine; Succinate; Sucrose; sulfoacetate; Taurine; Thiamin; Trehalose; tetradecanoate (n-C14:0); L-tyrosine; uracil; L-valine; Xanthine; aldehydo-D-xylose; Zinc.

Genes: ERR2221389.contigs.RAST.CDS.660, ERR2221389.contigs.RAST.CDS.2683, ERR2221389.contigs.RAST.CDS.277, ERR2221389.contigs.RAST.CDS.661, ERR2221389.contigs.RAST.CDS.276, ERR2221389.contigs.RAST.CDS.4845, ERR2221389.contigs.RAST.CDS.273, ERR2221389.contigs.RAST.CDS.4544, ERR2221389.contigs.RAST.CDS.271, ERR2221389.contigs.RAST.CDS.2829, ERR2221389.contigs.RAST.CDS.3215, ERR2221389.contigs.RAST.CDS.2420, ERR2221389.contigs.RAST.CDS.4268, ERR2221389.contigs.RAST.CDS.1621, ERR2221389.contigs.RAST.CDS.1100, ERR2221389.contigs.RAST.CDS.5936, ERR2221389.contigs.RAST.CDS.483, ERR2221389.contigs.RAST.CDS.1147, ERR2221389.contigs.RAST.CDS.5587, ERR2221389.contigs.RAST.CDS.4361, ERR2221389.contigs.RAST.CDS.3357, ERR2221389.contigs.RAST.CDS.482, ERR2221389.contigs.RAST.CDS.2504, ERR2221389.contigs.RAST.CDS.2935, ERR2221389.contigs.RAST.CDS.5334, ERR2221389.contigs.RAST.CDS.1390, ERR2221389.contigs.RAST.CDS.2688, ERR2221389.contigs.RAST.CDS.4071, ERR2221389.contigs.RAST.CDS.2265, ERR2221389.contigs.RAST.CDS.3445, ERR2221389.contigs.RAST.CDS.2137, ERR2221389.contigs.RAST.CDS.5335, ERR2221389.contigs.RAST.CDS.5286, ERR2221389.contigs.RAST.CDS.681, ERR2221389.contigs.RAST.CDS.3234, ERR2221389.contigs.RAST.CDS.5833, ERR2221389.contigs.RAST.CDS.6048, ERR2221389.contigs.RAST.CDS.2273, ERR2221389.contigs.RAST.CDS.5840, ERR2221389.contigs.RAST.CDS.3446, ERR2221389.contigs.RAST.CDS.2439, ERR2221389.contigs.RAST.CDS.5841, ERR2221389.contigs.RAST.CDS.5848, ERR2221389.contigs.RAST.CDS.3447, ERR2221389.contigs.RAST.CDS.5284, ERR2221389.contigs.RAST.CDS.5822, ERR2221389.contigs.RAST.CDS.2540, ERR2221389.contigs.RAST.CDS.643, ERR2221389.contigs.RAST.CDS.5831, ERR2221389.contigs.RAST.CDS.4954, ERR2221389.contigs.RAST.CDS.2933, ERR2221389.contigs.RAST.CDS.3612, ERR2221389.contigs.RAST.CDS.5821, ERR2221389.contigs.RAST.CDS.1403, ERR2221389.contigs.RAST.CDS.5836, ERR2221389.contigs.RAST.CDS.3774, ERR2221389.contigs.RAST.CDS.5838, ERR2221389.contigs.RAST.CDS.5470, ERR2221389.contigs.RAST.CDS.5829, ERR2221389.contigs.RAST.CDS.5849, ERR2221389.contigs.RAST.CDS.4816, ERR2221389.contigs.RAST.CDS.6047, ERR2221389.contigs.RAST.CDS.5835, ERR2221389.contigs.RAST.CDS.5899, ERR2221389.contigs.RAST.CDS.5823, ERR2221389.contigs.RAST.CDS.2440, ERR2221389.contigs.RAST.CDS.5826, ERR2221389.contigs.RAST.CDS.6043, ERR2221389.contigs.RAST.CDS.2827, ERR2221389.contigs.RAST.CDS.1927, ERR2221389.contigs.RAST.CDS.1404, ERR2221389.contigs.RAST.CDS.5824, ERR2221389.contigs.RAST.CDS.5839, ERR2221389.contigs.RAST.CDS.5333, ERR2221389.contigs.RAST.CDS.1053, ERR2221389.contigs.RAST.CDS.6088, ERR2221389.contigs.RAST.CDS.1663, ERR2221389.contigs.RAST.CDS.2528, ERR2221389.contigs.RAST.CDS.2499, ERR2221389.contigs.RAST.CDS.5171, ERR2221389.contigs.RAST.CDS.5285, ERR2221389.contigs.RAST.CDS.5832, ERR2221389.contigs.RAST.CDS.2992, ERR2221389.contigs.RAST.CDS.5834, ERR2221389.contigs.RAST.CDS.5851, ERR2221389.contigs.RAST.CDS.4585, ERR2221389.contigs.RAST.CDS.5900, ERR2221389.contigs.RAST.CDS.5827, ERR2221389.contigs.RAST.CDS.3367, ERR2221389.contigs.RAST.CDS.5847, ERR2221389.contigs.RAST.CDS.5828, ERR2221389.contigs.RAST.CDS.5566, ERR2221389.contigs.RAST.CDS.1278, ERR2221389.contigs.RAST.CDS.5283, ERR2221389.contigs.RAST.CDS.5825, ERR2221389.contigs.RAST.CDS.1661, ERR2221389.contigs.RAST.CDS.5837, ERR2221389.contigs.RAST.CDS.4228, ERR2221389.contigs.RAST.CDS.4346, ERR2221389.contigs.RAST.CDS.989, ERR2221389.contigs.RAST.CDS.658, ERR2221389.contigs.RAST.CDS.2510, ERR2221389.contigs.RAST.CDS.5830, ERR2221389.contigs.RAST.CDS.3456, ERR2221389.contigs.RAST.CDS.1140, ERR2221389.contigs.RAST.CDS.4574, ERR2221389.contigs.RAST.CDS.3767, ERR2221389.contigs.RAST.CDS.2495, ERR2221389.contigs.RAST.CDS.2505, ERR2221389.contigs.RAST.CDS.5850, ERR2221389.contigs.RAST.CDS.3457, ERR2221389.contigs.RAST.CDS.1101, ERR2221389.contigs.RAST.CDS.1102